Organism: Craterilacuibacter sinensis. Proteins placed by automatic annotation (unreviewed entries).

Member: phosphatidylglycerol--prolipoprotein diacylglyceryl transferase (EC 2.5.1.145). Genes: lgt (GQF02_08055, A0A845BWP1)
  L-cysteinyl-[prolipoprotein] + a 1,2-diacyl-sn-glycero-3-phospho-(1'-sn-glycerol) = an S-1,2-diacyl-sn-glyceryl-L-cysteinyl-[prolipoprotein] + sn-glycerol 1-phosphate + H(+) [RHEA:56712]

Pathway: lipoprotein biosynthesis (diacylglyceryl transfer) (protein modification) in Craterilacuibacter sinensis.
